# Naphthalene degradation - Allomeiothermus silvanus
KEGG pathway msv00626
Organism: Allomeiothermus silvanus (Prokaryotes > Bacteria > Deinococcota > Allomeiothermus)
The steps and any description are KEGG's general ones. This genome's genes are matched to them by orthology.
Class: Metabolism > Xenobiotics biodegradation and metabolism

## Reactions
  1-Hydroxymethylnaphthalene => 1-Naphthaldehyde. 1-Hydroxymethylnaphthalene + NAD+ <=> 1-Naphthaldehyde + NADH + H+ (R06917, EC 1.1.1.1). Catalysed by alcohol dehydrogenase, propanol-preferring: Mesil_0116.
  (2-Naphthyl)methanol => 2-Naphthaldehyde. (2-Naphthyl)methanol + NAD+ <=> 2-Naphthaldehyde + NADH + H+ (R06927, EC 1.1.1.1). Catalysed by alcohol dehydrogenase, propanol-preferring: Mesil_0116.

## Compounds on the reference map, across all species
Catechol; Succinyl-CoA; 2,5-Dihydroxybenzoate; Salicylate; Naphthalene; (2-Naphthyl)methanol; 2,3-Dihydroxytoluene; Naphthalene-1,2-diol; 1-Hydroxy-2-naphthoate; cis-1,2-Dihydronaphthalene-1,2-diol; Salicylaldehyde; trans-o-Hydroxybenzylidenepyruvate; 2-Hydroxychromene-2-carboxylate; 4-Methylcatechol; 1-Methylnaphthalene; cis-1,2-Dihydroxy-1,2-dihydro-8-methylnaphthalene; 1,2-Dihydroxy-8-methylnaphthalene; 2-Hydroxy-8-methylchromene-2-carboxylate; 2-Hydroxy-3-methylbenzalpyruvate; 3-Methylsalicylaldehyde; 3-Methylsalicylate; 1-Hydroxymethylnaphthalene; 1-Naphthaldehyde; 1-Naphthoic acid; cis-1,2-Dihydroxy-1,2-dihydro-8-carboxynaphthalene; 1,2-Dihydroxy-8-carboxynaphthalene; 2-Carboxy-2-hydroxy-8-carboxychromene; 2-Hydroxy-3-carboxybenzalpyruvate; 3-Formylsalicylic acid; 2-Hydroxyisophthalic acid; 2-Methylnaphthalene; 2-Naphthaldehyde; 4-Formylsalicylic acid; 2-Naphthoic acid; cis-1,2-Dihydroxy-1,2-dihydro-7-methylnaphthalene; 4-Methylsalicylate; cis-1,2-Dihydroxy-1,2-dihydro-7-hydroxymethylnaphthalene; 1,2-Dihydroxy-7-hydroxymethylnaphthalene; 2-Hydroxy-7-hydroxymethylchromene-2-carboxylate; 2-Hydroxy-4-hydroxymethylbenzalpyruvate; 4-Hydroxymethylsalicylaldehyde; 4-Hydroxymethylsalicylate; 4-Hydroxymethylcatechol; 5,6,7,8-Tetrahydro-2-naphthoic acid; cis-2-Carboxycyclohexyl-acetic acid; Decahydro-2-naphthoic acid; Tetralin; 2-Naphtylmethylsuccinic acid; Naphthyl-2-methyl-succinyl-CoA; Naphthyl-2-methylene-succinyl-CoA; Naphthyl-2-hydroxymethyl-succinyl CoA; Naphthyl-2-oxomethyl-succinyl-CoA; 2-Naphthoyl-CoA; 1,6-Naphthalenedisulfonic acid; 2,6-Naphthalenedisulfonic acid; 1,2-Dihydroxynaphthalene-6-sulfonate; (Z)-4-(2-Hydroxy-5-sulfonatophenyl)-2-oxo-3-butenoate; 5-Sulfosalicylate; 1-Naphthalenesulfonic acid; 2-Naphthalenesulfonic acid

## Related pathways
  Tyrosine metabolism; Benzoate degradation; Xylene degradation
